External stimuli response > pathogen > effector-triggered immunity (ETI) network > co-regulatory protein (RAR1)
Capsicum annuum, MapMan bin assignment (PLAZA 5.0)

Identifier: 26.9.2.5
Parent bin: External stimuli response > pathogen > effector-triggered immunity (ETI) network

Genes assigned to this bin (1):
- CAN.G1187.5
